# Porphyrin metabolism - Agrilutibacter terrestris
KEGG pathway lsx00860
Organism: Agrilutibacter terrestris (Prokaryotes > Bacteria > other Gammaproteobacteria > Agrilutibacter)
Derived from the reference map by orthology, which does not show that the pathway is active here.
Class: Metabolism > Metabolism of cofactors and vitamins

Porphyrins are a group of chemical compounds with the backbone ring structure consisting of four linked pyrrole units. Metal complexes of porphyrins, as well as those of corrinoids with the one-carbon shorter ring structure, play important biological roles. They include iron-containing heme, magnesium-containing chlorophyll, nickel-containing coenzyme F430 and cobalt-containing cobamide (such as vitamin B12 coenzyme) as shown in this map.

Heme biosynthesis, plants and bacteria, glutamate => heme (module M00121, complete in this genome):
1) L-Glutamate => L-Glutamyl-tRNA(Glu). tRNA(Glu) + L-Glutamate + ATP <=> L-Glutamyl-tRNA(Glu) + Diphosphate + AMP (R05578, EC 6.1.1.17). Catalysed by glutamyl-tRNA synthetase: gltX (H8B22_10715).
2) L-Glutamyl-tRNA(Glu) => (S)-4-Amino-5-oxopentanoate. L-Glutamyl-tRNA(Glu) + NADPH + H+ <=> (S)-4-Amino-5-oxopentanoate + tRNA(Glu) + NADP+ (R04109, EC 1.2.1.70). Catalysed by glutamyl-tRNA reductase: H8B22_10290.
3) (S)-4-Amino-5-oxopentanoate => 5-Aminolevulinate. 5-Aminolevulinate <=> (S)-4-Amino-5-oxopentanoate (R02272, EC 5.4.3.8). Catalysed by glutamate-1-semialdehyde 2,1-aminomutase: hemL (H8B22_04705).
4) 5-Aminolevulinate => Porphobilinogen. 2 5-Aminolevulinate <=> Porphobilinogen + 2 H2O (R00036, EC 4.2.1.24). Catalysed by porphobilinogen synthase: hemB (H8B22_08305).
5) Porphobilinogen => Hydroxymethylbilane. 4 Porphobilinogen + H2O <=> Hydroxymethylbilane + 4 Ammonia (R00084, EC 2.5.1.61). Catalysed by hydroxymethylbilane synthase: hemC (H8B22_08980).
6) Hydroxymethylbilane => Uroporphyrinogen III. Hydroxymethylbilane <=> Uroporphyrinogen III + H2O (R03165, EC 4.2.1.75). Catalysed by uroporphyrinogen-III synthase: H8B22_06885.
7) Uroporphyrinogen III => Coproporphyrinogen III. Uroporphyrinogen III <=> Coproporphyrinogen III + 4 CO2 (R03197, EC 4.1.1.37). Catalysed by uroporphyrinogen decarboxylase: H8B22_02965.
8) Coproporphyrinogen III => Protoporphyrinogen IX. Coproporphyrinogen III + Oxygen <=> Protoporphyrinogen IX + 2 CO2 + 2 H2O (R03220, EC 1.3.3.3). Catalysed by coproporphyrinogen III oxidase: hemF (H8B22_08495). Alternatively: Coproporphyrinogen III + 2 S-Adenosyl-L-methionine <=> Protoporphyrinogen IX + 2 CO2 + 2 L-Methionine + 2 5'-Deoxyadenosine (R06895, EC 1.3.98.3). Catalysed by oxygen-independent coproporphyrinogen III oxidase: hemN (H8B22_13285).
9) Protoporphyrinogen IX => Protoporphyrin. Protoporphyrinogen IX + 3 Acceptor <=> Protoporphyrin + 3 Reduced acceptor (R12605, EC 1.3.99.-). Catalysed by protoporphyrinogen IX oxidase: H8B22_10985.
10) Protoporphyrin => Heme. Protoporphyrin + Fe2+ <=> Heme + 2 H+ (R00310, EC 4.98.1.1). Catalysed by protoporphyrin/coproporphyrin ferrochelatase: hemH (H8B22_07870).

Siroheme biosynthesis, glutamyl-tRNA => siroheme (module M00846, complete in this genome):
1) L-Glutamyl-tRNA(Glu) => (S)-4-Amino-5-oxopentanoate. Reaction R04109 (H8B22_10290), as in step 2 of module M00121.
2) (S)-4-Amino-5-oxopentanoate => 5-Aminolevulinate. Reaction R02272 (hemL), as in step 3 of module M00121.
3) 5-Aminolevulinate => Porphobilinogen. Reaction R00036 (hemB), as in step 4 of module M00121.
4) Porphobilinogen => Hydroxymethylbilane. Reaction R00084 (hemC), as in step 5 of module M00121.
5) Hydroxymethylbilane => Uroporphyrinogen III. Reaction R03165 (H8B22_06885), as in step 6 of module M00121.
6) Uroporphyrinogen III => Precorrin 2. 2 S-Adenosyl-L-methionine + Uroporphyrinogen III <=> 2 S-Adenosyl-L-homocysteine + Precorrin 2 (R03194, EC 2.1.1.107). Catalysed by uroporphyrin-III C-methyltransferase / precorrin-2 dehydrogenase / sirohydrochlorin ferrochelatase: cobA (H8B22_02725); uroporphyrin-III C-methyltransferase: H8B22_06890.
7) Precorrin 2 => Sirohydrochlorin. Precorrin 2 + NAD+ <=> Sirohydrochlorin + NADH + H+ (R03947, EC 1.3.1.76). Catalysed by uroporphyrin-III C-methyltransferase / precorrin-2 dehydrogenase / sirohydrochlorin ferrochelatase: cobA.
8) Sirohydrochlorin => Siroheme. Siroheme + 2 H+ <=> Fe2+ + Sirohydrochlorin (R02864, EC 4.99.1.4). Catalysed by uroporphyrin-III C-methyltransferase / precorrin-2 dehydrogenase / sirohydrochlorin ferrochelatase: cobA.

Further reactions:
  Cob(II)yrinate a,c diamide => Adenosyl cobyrinate a,c diamide. 2 ATP + 2 Cob(II)yrinate a,c diamide + [Reduced NADPH---hemoprotein reductase] <=> 2 Triphosphate + 2 Adenosyl cobyrinate a,c diamide + [Oxidized NADPH---hemoprotein reductase] (R12184, EC 2.5.1.17). Catalysed by cob(I)alamin adenosyltransferase: H8B22_10015.
  Coproporphyrin III => Fe-coproporphyrin III. Fe-coproporphyrin III + 2 H+ <=> Coproporphyrin III + Fe2+ (R11329, EC 4.99.1.9). Catalysed by protoporphyrin/coproporphyrin ferrochelatase: hemH.
  Cob(I)yrinate a,c diamide => Adenosyl cobyrinate a,c diamide. Cob(I)yrinate a,c diamide + ATP <=> Adenosyl cobyrinate a,c diamide + Triphosphate (R05220, EC 2.5.1.17). Catalysed by cob(I)alamin adenosyltransferase: H8B22_10015.
  Uroporphyrinogen I => Coproporphyrinogen I. Uroporphyrinogen I <=> Coproporphyrinogen I + 4 CO2 (R04972, EC 4.1.1.37). Catalysed by uroporphyrinogen decarboxylase: H8B22_02965.
  Fe2+ => Fe3+. Oxygen + 4 Fe2+ + 4 H+ <=> 4 Fe3+ + 2 H2O (R00078, EC 1.16.3.1). Catalysed by bacterioferritin: bfr (H8B22_05150).
  Heme => Heme O. Heme + H2O + trans,trans-Farnesyl diphosphate <=> Heme O + Diphosphate (R07411, EC 2.5.1.141). Catalysed by heme o synthase: H8B22_06330.
  Heme O => Heme A. Heme O + H2O + 2 Acceptor <=> Heme A + 2 Reduced acceptor (R07412, EC 1.17.99.9). Catalysed by heme a synthase: H8B22_06335.
  Cob(I)alamin => Cobamide coenzyme. ATP + Cob(I)alamin <=> Triphosphate + Cobamide coenzyme (R01492, EC 2.5.1.17). Catalysed by cob(I)alamin adenosyltransferase: H8B22_10015.
  Cobinamide => Adenosyl cobinamide. ATP + Cobinamide <=> Triphosphate + Adenosyl cobinamide (R07268, EC 2.5.1.17). Catalysed by cob(I)alamin adenosyltransferase: H8B22_10015.

Modules complete in this genome:
  Heme biosynthesis, plants and bacteria, glutamate => heme (M00121)
  Siroheme biosynthesis, glutamyl-tRNA => siroheme (M00846)
